phaeogem Fistulifera solaris: arsenate detoxification I
Organism: Fistulifera solaris
3 reactions and 12 genes.

reaction | equation | compartment | EC | gene rule | PMID
arsenite-transporting ATPase | ATP [cytosol] + an arsenite-[ArsD arsenite metallochaperone] complex [cytosol] + 4 H2O [cytosol] => ADP [cytosol] + phosphate [cytosol] + arsenous acid [extracellular] + an [ArsD arsenite metallochaperone] [cytosol] + H+ [cytosol] | several | - | (FisN_15Lh257 and FisN_15Hh257) or (FisN_1Hh480 and FisN_1Lh480) or (FisN_12Lh358 and FisN_12Hh358) or (FisN_3Hh513 and FisN_3Lh513) or (FisN_4Hh557 and FisN_3Lh513 and FisN_4Lh557 and FisN_3Hh513 and FisN_15Lh257 and FisN_15Hh257) | -
arsenate reductase (glutaredoxin) | arsenate + glutathione + a reduced glutaredoxin + 2 H+ => arsenous acid + a [glutaredoxin]-glutathione disulfide + H2O | cytosol | - | FisN_4Lh086 and FisN_4Hh086 | -
RXN-21019 | arsenous acid + 3 glutathione => arsenic triglutathione + 3 H2O | cytosol | - | - | -

Genes: FisN_15Lh257, FisN_15Hh257, FisN_1Hh480, FisN_1Lh480, FisN_12Lh358, FisN_12Hh358, FisN_3Hh513, FisN_3Lh513, FisN_4Hh557, FisN_4Lh557, FisN_4Lh086, FisN_4Hh086